One subsystem of EMBL GEMs Labilibacter marinus Y11, a genome-scale metabolic model of Labilibacter marinus Y11: 5 reactions and 5 genes.
The model file names no subsystems; reactions are grouped by the subsystem or pathway that their identifiers have in BiGG, VMH, KEGG or MetaCyc, so a group may be only a fragment of its pathway.

reaction | equation | compartment | EC | gene rule | PMID
L-alanine dehydrogenase | L-Alanine + H2O + NAD+ → H+ + NADH + Ammonium + Pyruvate | cytosol | 1.4.1.1 | WP_066631844.1 or WP_075590296.1 | -
Carboxyspermidine dehydrogenase | L-Aspartate 4-semialdehyde + H+ + NADPH + Putrescine → H2O + NADP+ + Carboxyspermidine | cytosol | 1.5.1.43 | WP_075590528.1 | -
Carboxynorspermidine decarboxylase | H+ + Carboxyspermidine → CO2 + Spermidine | cytosol | 4.1.1.96 | WP_075590527.1 | -
Ornithine transacetylase | N2-Acetyl-L-ornithine + L-Glutamate ⇌ N-Acetyl-L-glutamate + Ornithine | cytosol | 2.3.1.35 | WP_066628190.1 | -
Phosphoserine:homoserine phosphotransferase | L-Homoserine + O-Phospho-L-serine → O-Phospho-L-homoserine + L-Serine | cytosol | - | - | -

Subsystem: Amino Acid Metabolism